Organism: Caballeronia terrestris. Proteins placed by automatic annotation (unreviewed entries).

Sub-pathway: 5-phospho-alpha-D-ribose 1-diphosphate from D-ribose 5-phosphate (route I)
Step 1 of 1: ribose-phosphate diphosphokinase (EC 2.7.6.1). Genes: prs (AWB67_01747, A0A158HGF5)
  D-ribose 5-phosphate + ATP = 5-phospho-alpha-D-ribose 1-diphosphate + AMP + H(+) [RHEA:15609]

Pathway: 5-phospho-alpha-D-ribose 1-diphosphate biosynthesis (metabolic intermediate biosynthesis) in Caballeronia terrestris.
